EMBL GEMs Pseudohongiella spirulinae KCTC 32221: Lipopolysaccharide Biosynthesis / Recycling
Organism: Pseudohongiella spirulinae KCTC 32221
35 reactions and 21 genes.
The model file names no subsystems; reactions are grouped by the subsystem or pathway that their identifiers have in BiGG, VMH, KEGG or MetaCyc, so a group may be only a fragment of its pathway.

1. 3-deoxy -D-manno-octulosonic -acid 8-phosphate synthase, EC 2.5.1.55
   D-Arabinose 5-phosphate + H2O + Phosphoenolpyruvate => 3-Deoxy-D-manno-octulosonate 8-phosphate + Phosphate  (cytosol)
   Genes: WP_058023192.1

2. 3-deoxy-manno-octulosonate-8-phosphatase, EC 3.1.3.45
   H2O + 3-Deoxy-D-manno-octulosonate 8-phosphate => 3-Deoxy-D-manno-2-octulosonate + Phosphate  (cytosol)
   Genes: WP_058022405.1

3. 3-deoxy-manno-octulosonate cytidylyltransferase, EC 2.7.7.38
   CTP + 3-Deoxy-D-manno-2-octulosonate => CMP-3-deoxy-D-manno-octulosonate + Diphosphate  (cytosol)
   Genes: WP_058021898.1

4. 3-deoxy-D-manno-octulosonic acid transferase, EC 2.4.99.12
   CMP-3-deoxy-D-manno-octulosonate + 2,3,2'3'-Tetrakis(beta-hydroxymyristoyl)-D-glucosaminyl-1,6-beta-D-glucosamine 1,4'-bisphosphate => CMP + H+ + KDO-lipid IV(A)  (cytosol)
   Genes: WP_058020529.1

5. 3-deoxy-D-manno-octulosonic acid transferase, EC 2.4.99.13
   CMP-3-deoxy-D-manno-octulosonate + KDO-lipid IV(A) => CMP + H+ + KDO(2)-lipid IV(A)  (cytosol)
   Genes: WP_058020529.1

6. Endotoxin Synthesis (lauroyl transferase), EC 2.3.1.241
   Dodecanoyl-ACP (n-C12:0ACP) + KDO(2)-lipid IV(A) => Acyl carrier protein + KDO(2)-lipid IV(A) with laurate  (cytosol)
   Genes: WP_058020510.1

7. UDP-N-acetylglucosamine acyltransferase, EC 2.3.1.129
   (R)-3-Hydroxytetradecanoyl-[acyl-carrier protein] + UDP-N-acetyl-D-glucosamine <=> Acyl carrier protein + UDP-3-O-(3-hydroxytetradecanoyl)-N-acetylglucosamine  (cytosol)
   Genes: WP_058021532.1 or (WP_058021532.1 and WP_058021632.1)

8. UDP-3-O-acetylglucosamine deacetylase, EC 3.5.1.108
   H2O + UDP-3-O-(3-hydroxytetradecanoyl)-N-acetylglucosamine => Acetate + UDP-3-O-(3-hydroxytetradecanoyl)-D-glucosamine  (cytosol)
   Genes: WP_058023313.1

9. UDP-3-O-(3-hydroxymyristoyl)glucosamine acyltransferase, EC 2.3.1.191
   (R)-3-Hydroxytetradecanoyl-[acyl-carrier protein] + UDP-3-O-(3-hydroxytetradecanoyl)-D-glucosamine => Acyl carrier protein + H+ + UDP-2,3-bis(3-hydroxytetradecanoyl)glucosamine  (cytosol)
   Genes: WP_058021531.1

10. Lipid A disaccaride synthase, EC 2.4.1.182
   2,3-Bis(3-hydroxytetradecanoyl)-beta-D-glucosaminyl 1-phosphate + UDP-2,3-bis(3-hydroxytetradecanoyl)glucosamine => H+ + Lipid A Disaccharide + UDP  (cytosol)
   Genes: WP_058021533.1

11. Tetraacyldisaccharide 4'kinase, EC 2.7.1.130
   ATP + Lipid A Disaccharide => ADP + H+ + 2,3,2'3'-Tetrakis(beta-hydroxymyristoyl)-D-glucosaminyl-1,6-beta-D-glucosamine 1,4'-bisphosphate  (cytosol)
   Genes: WP_058021900.1

12. UDP-sugar hydrolase, EC 3.6.1.54
   H2O + UDP-2,3-bis(3-hydroxytetradecanoyl)glucosamine => 2 H+ + 2,3-Bis(3-hydroxytetradecanoyl)-beta-D-glucosaminyl 1-phosphate + UMP  (cytosol)
   Genes: WP_058021985.1 or WP_058022437.1

13. Endotoxin Synthesis (myristoyl transferase), EC 2.3.1.243
   KDO(2)-lipid IV(A) with laurate + Myristoyl-ACP (n-C14:0ACP) => Acyl carrier protein + KDO(2)-lipid (A)  (cytosol)

14. Heptosyltransferase I (LPS core synthesis), EC 2.4
   ADP-L-glycero-D-manno-heptose + KDO(2)-lipid (A) => ADP + H+ + Heptosyl-kdo2-lipidA  (cytosol)
   Genes: WP_058020506.1

15. Heptosyltransferase II (LPS core synthesis), EC 2
   ADP-L-glycero-D-manno-heptose + Heptosyl-kdo2-lipidA => ADP + H+ + Heptosyl-heptosyl-kdo2-lipidA  (cytosol)
   Genes: WP_058020505.1

16. Glucosyltransferase (LPS core synthesis) (glucosyl-(1->4Hep1)-heptosyl-(1->3)-heptosyl-(1->5)-kdo2-lipidA)
   Heptosyl-heptosyl-kdo2-lipidA + UDPglucose => H+ + UDP + Glucosyl-heptosyl-heptosyl-kdo2-lipidA  (cytosol)

17. Heptosyltransferase (LPS core synthesis) (heptosyl-(1->3Hep2)-glucosyl-(1->4Hep1)-heptosyl-(1->3)-heptosyl-(1->5)-kdo2-lipidA)
   ADP-L-glycero-D-manno-heptose + Glucosyl-heptosyl-heptosyl-kdo2-lipidA => ADP + H+ + Heptosyl-glucosyl-heptosyl-heptosyl-kdo2-lipidA  (cytosol)

18. Geobacter metallireucens modelified lipid A transport via ABC system (periplasm)
   ATP [cytosol] + H2O [cytosol] + Heptosyl-glucosyl-heptosyl-heptosyl-kdo2-lipidA [cytosol] => ADP [cytosol] + H+ [cytosol] + Phosphate [cytosol] + Heptosyl-glucosyl-heptosyl-heptosyl-kdo2-lipidA [periplasm]
   Genes: WP_058022882.1

19. 4-amino-4-deoxy-L-arabinotransferase (LPS lipid A modification, periplasmic face of membrane))
   Undecaprenyl phosphate-4-amino-4-deoxy-L-arabinose + Heptosyl-glucosyl-heptosyl-heptosyl-kdo2-lipidA => Undecaprenyl phosphate + 4-Amino-4-deoxy-L-arabinose modified core oligosaccharide lipid A (G. metallireducens, variant 1)  (periplasm)

20. G. metallireducens core lipid A transport via ABC system (periplasm to extracellular)
   ATP [cytosol] + H2O [cytosol] + 4-Amino-4-deoxy-L-arabinose modified core oligosaccharide lipid A (G. metallireducens, variant 1) [periplasm] => ADP [cytosol] + H+ [cytosol] + Phosphate [cytosol] + 4-Amino-4-deoxy-L-arabinose modified core oligosaccharide lipid A (G. metallireducens, variant 1) [extracellular space]

21. Undecaprenyl phosphate transport (cytoplasm to periplasm)
   Undecaprenyl phosphate [periplasm] => Undecaprenyl phosphate [cytosol]

22. Galactosyltransferase LPS O antigen biosynthesis
   Undecaprenyl phosphate + UDPgalactose => UMP + Undecaprenyl-diphosphate-galactose  (cytosol)

23. Rhamnosyl transferase LPS O antigen biosynthesis
   DTDP-L-rhamnose + Undecaprenyl-diphosphate-galactose => DTDP + H+ + Undecaprenyl-diphosphate-galactose-rhamnose  (cytosol)

24. Mannosyl transferase LPS O antigen biosynthesis
   GDP-D-mannose + Undecaprenyl-diphosphate-galactose-rhamnose => GDP + H+ + Undecaprenyl-diphosphate-galactose-rhamnose-mannose  (cytosol)

25. Abequosyl transferase LPS O antigen biosynthesis
   Undecaprenyl-diphosphate-galactose-rhamnose-mannose + CDP-abequose => CDP + H+ + Undecaprenyl diphosphate galactose-rhamnose-mannose-abequose  (cytosol)

26. Lipid A transport via ABC system (periplasm)
   ATP [cytosol] + H2O [cytosol] + KDO(2)-lipid (A) [cytosol] => ADP [cytosol] + H+ [cytosol] + Phosphate [cytosol] + KDO(2)-lipid (A) [periplasm]
   Genes: WP_058020888.1 or WP_058022882.1

27. Lipid A transport via vector (periplasm to extracellular)
   KDO(2)-lipid (A) [periplasm] => KDO(2)-lipid (A) [extracellular space]

28. Sedoheptulose 7-phosphate isomerase, EC 5.3.1.28
   Sedoheptulose 7-phosphate => D-Glycero-D-manno-heptose 7-phosphate  (cytosol)
   Genes: WP_058022232.1 or WP_058023037.1 or WP_082628114.1

29. D-glycero-D-manno-heptose 7-phosphate kinase
   ATP + D-Glycero-D-manno-heptose 7-phosphate => ADP + D-Glycero-D-manno-heptose 1,7-bisphosphate + H+  (cytosol)
   Genes: WP_058020511.1

30. D-glycero-D-manno-heptose 1,7-bisphosphate phosphatase
   D-Glycero-D-manno-heptose 1,7-bisphosphate + H2O => D-Glycero-D-manno-heptose 1-phosphate + Phosphate  (cytosol)

31. D-glycero-D-manno-hepose 1-phosphate adenyltransferase, EC 2.7.7.70
   ATP + D-Glycero-D-manno-heptose 1-phosphate + H+ => ADP-D-glycero-D-manno-heptose + Diphosphate  (cytosol)
   Genes: WP_058020511.1

32. ADP-D-glycero-D-manno-heptose epimerase, EC 5.1.3.20
   ADP-D-glycero-D-manno-heptose => ADP-L-glycero-D-manno-heptose  (cytosol)

33. UDP-glucuronate C-4'' decarboxylase, EC 1.1.1.305
   NAD+ + UDP-D-glucuronate => CO2 + NADH + UDP-4-keto-pyranose  (cytosol)

34. UDP-4''-ketopentose:UDP-4-amino-4-deoxy-L-arabinose aminotransferase, EC 2.6.1.87
   L-Glutamate + UDP-4-keto-pyranose <=> 2-Oxoglutarate + Uridine 5''-diphospho-{beta}-4-deoxy-4-amino-L-arabinose  (cytosol)

35. Transport (cytoplasm to periplasm)
   Undecaprenyl phosphate-4-amino-4-deoxy-L-arabinose [cytosol] => Undecaprenyl phosphate-4-amino-4-deoxy-L-arabinose [periplasm]

Genes: WP_058020510.1, WP_058022882.1, WP_058020511.1, WP_058020506.1, WP_058020505.1, WP_058021898.1, WP_058022405.1, WP_058023192.1, WP_058020888.1, WP_058021533.1, WP_058020529.1, WP_058022232.1, WP_058023037.1, WP_082628114.1, WP_058021900.1, WP_058021531.1, WP_058021532.1, WP_058021632.1, WP_058023313.1, WP_058021985.1, WP_058022437.1